16S rRNA modification in Dickeya dadantii 3937

Genome GCF_000147055.1 (Gammaproteobacteria); 12 of 16 orthologous groups present.

- RsmA, 16S rRNA A1518 and A1519 N6-dimethyltransferase RsmA/KsgA/DIM1 (COG0030; EC 2.1.1.182): DDA3937_RS18265 (WP_013319512.1, 272 aa)
- RsmB, 16S rRNA C967 or C1407 C5-methylase, RsmB/RsmF family (COG0144; EC 2.1.1.176): DDA3937_RS11990 (WP_013318197.1, 482 aa), DDA3937_RS19135 (WP_013319686.1, 431 aa)
- RsmC, 16S rRNA G1207 or 23S rRNA G1835 methylase RsmC/RlmG (COG2813; EC 2.1.1.172;EC 2.1.1.174): DDA3937_RS02850 (WP_013316282.1, 390 aa), DDA3937_RS03190 (WP_013316345.1, 342 aa)
- RsmD, 16S rRNA G966 N2-methylase RsmD (COG0742; EC 2.1.1.171): DDA3937_RS00630 (WP_013315838.1, 207 aa)
- RsmE, 16S rRNA U1498 N3-methylase RsmE (COG1385; EC 2.1.1.193): DDA3937_RS18555 (WP_013319572.1, 244 aa)
- RsmG, 16S rRNA G527 N7-methylase RsmG (COG0357; EC 2.1.1.170): DDA3937_RS21600 (WP_013320163.1, 206 aa)
- RmsH, 16S rRNA C1402 N4-methylase RsmH (COG0275; EC 2.1.1.199): DDA3937_RS18080 (WP_013319472.1, 313 aa)
- RsmI, 16S rRNA C1402 (ribose-2'-O) methylase RsmI (COG0313; EC 2.1.1.198): DDA3937_RS01715 (WP_013316042.1, 289 aa)
- RimM, 16S rRNA maturation factor RimM (COG0806): DDA3937_RS16170 (WP_013319088.1, 182 aa)
- RsuA, 16S rRNA U516 or 23S rRNA U2605 pseudouridylate synthase RsuA (COG1187; EC 5.4.99.19): DDA3937_RS09160 (WP_013317605.1, 232 aa), DDA3937_RS10500 (WP_013317890.1, 296 aa), DDA3937_RS11475 (WP_071819880.1, 218 aa)
- YbeY, 16S rRNA maturation RNase YbeY (COG0319): DDA3937_RS06240 (WP_013316980.1, 161 aa)
- RlmE, 16S rRNA U1369 methylase RlmE/FtsJ (COG0293): DDA3937_RS03025 (WP_013316314.1, 209 aa)
Not found in this genome: IMP4 (COG2136), Nop10 (COG2260), Tsr3 (COG2042), GAR1 (COG3277)
